MapMan bin: Multi-process regulation > phosphatidylinositol and inositol phosphate system > biosynthesis > phosphatidylinositol kinase activities > phosphatidylinositol 4-phosphate 5-kinase (PIP5K)
Species: Brassica oleracea
Database: MapMan bin assignment (PLAZA 5.0)
Identifier: 27.5.1.4.3
Parent bin: Multi-process regulation > phosphatidylinositol and inositol phosphate system > biosynthesis > phosphatidylinositol kinase activities

Genes assigned to this bin (17):
BolC8t50840H, BolC2t09522H, BolC9t53010H, BolC5t28843H, BolC1t05515H, BolC8t49763H, BolC9t55022H, BolC3t12566H, BolC4t25246H, BolC6t37558H, BolC3t16590H, BolC8t51390H, BolC5t29666H, BolC3t15129H, BolC8t52383H, BolC5t34470H, BolC4t21896H
